One subsystem of AGORA2 Clostridiales incertae sedis nov ERR2221283, a genome-scale metabolic model of Clostridiales incertae sedis nov ERR2221283, version 2.01: 9 reactions and 8 genes.

- Acetyl-CoA + Butanoyl-CoA <=> 3-Oxohexanoyl-CoA + CoA in the cytosol. acetyl-CoA C-acyltransferase (butanoyl-CoA) (r) (EC 2.3.1.16), encoded by (Clostridiales_incertae_sedis_nov_ERR2221283.RAST.CDS.1991 or Clostridiales_incertae_sedis_nov_ERR2221283.RAST.CDS.3706 or Clostridiales_incertae_sedis_nov_ERR2221283.RAST.CDS.235) or (Clostridiales_incertae_sedis_nov_ERR2221283.RAST.CDS.235 or Clostridiales_incertae_sedis_nov_ERR2221283.RAST.CDS.3706 or Clostridiales_incertae_sedis_nov_ERR2221283.RAST.CDS.1991). MetaNetX MNXR343.
- Acetyl-CoA + Hexanoyl-CoA (n-C6:0CoA) <=> 3-Oxooctanoyl-CoA + CoA in the cytosol. acetyl-CoA C-acyltransferase (hexanoyl-CoA) (r) (EC 2.3.1.16), encoded by Clostridiales_incertae_sedis_nov_ERR2221283.RAST.CDS.3706 or Clostridiales_incertae_sedis_nov_ERR2221283.RAST.CDS.1991 or Clostridiales_incertae_sedis_nov_ERR2221283.RAST.CDS.235. MetaNetX MNXR344.
- Acetyl-CoA + Octanoyl-CoA (n-C8:0CoA) <=> 3-Oxodecanoyl-CoA + CoA in the cytosol. acetyl-CoA C-acyltransferase (octanoyl-CoA) (r) (EC 2.3.1.16), encoded by (Clostridiales_incertae_sedis_nov_ERR2221283.RAST.CDS.235 or Clostridiales_incertae_sedis_nov_ERR2221283.RAST.CDS.1991 or Clostridiales_incertae_sedis_nov_ERR2221283.RAST.CDS.3706) or (Clostridiales_incertae_sedis_nov_ERR2221283.RAST.CDS.235 or Clostridiales_incertae_sedis_nov_ERR2221283.RAST.CDS.3706 or Clostridiales_incertae_sedis_nov_ERR2221283.RAST.CDS.1991). MetaNetX MNXR345.
- Acetyl-CoA + Decanoyl-CoA (n-C10:0CoA) <=> 3-Oxododecanoyl-CoA + CoA in the cytosol. acetyl-CoA C-acyltransferase (decanoyl-CoA) (r) (EC 2.3.1.16), encoded by (Clostridiales_incertae_sedis_nov_ERR2221283.RAST.CDS.1991 or Clostridiales_incertae_sedis_nov_ERR2221283.RAST.CDS.3706 or Clostridiales_incertae_sedis_nov_ERR2221283.RAST.CDS.235) or (Clostridiales_incertae_sedis_nov_ERR2221283.RAST.CDS.3706 or Clostridiales_incertae_sedis_nov_ERR2221283.RAST.CDS.1991 or Clostridiales_incertae_sedis_nov_ERR2221283.RAST.CDS.235). MetaNetX MNXR346.
- Acetyl-CoA + Dodecanoyl-CoA (n-C12:0CoA) <=> 3-Oxotetradecanoyl-CoA + CoA in the cytosol. acetyl-CoA C-acyltransferase (dodecanoyl-CoA) (r) (EC 2.3.1.16), encoded by (Clostridiales_incertae_sedis_nov_ERR2221283.RAST.CDS.1991 or Clostridiales_incertae_sedis_nov_ERR2221283.RAST.CDS.3706 or Clostridiales_incertae_sedis_nov_ERR2221283.RAST.CDS.235) or (Clostridiales_incertae_sedis_nov_ERR2221283.RAST.CDS.3706 or Clostridiales_incertae_sedis_nov_ERR2221283.RAST.CDS.1991 or Clostridiales_incertae_sedis_nov_ERR2221283.RAST.CDS.235). MetaNetX MNXR347.
- Acetyl-CoA + Tetradecanoyl-CoA (n-C14:0CoA) <=> 3-oxopalmitoyl-CoA(4-) + CoA in the cytosol. acetyl-CoA C-acyltransferase (tetradecanoyl-CoA) (r) (EC 2.3.1.16), encoded by Clostridiales_incertae_sedis_nov_ERR2221283.RAST.CDS.235 or Clostridiales_incertae_sedis_nov_ERR2221283.RAST.CDS.1991 or Clostridiales_incertae_sedis_nov_ERR2221283.RAST.CDS.3706. MetaNetX MNXR348.
- Acetyl-CoA + ATP + Bicarbonate => ADP + H+ + Malonyl-CoA + phosphate in the cytosol. Acetyl Coenzyme A Carboxylase (EC 6.4.1.2), encoded by Clostridiales_incertae_sedis_nov_ERR2221283.RAST.CDS.569 or Clostridiales_incertae_sedis_nov_ERR2221283.RAST.CDS.568. Rhea 11311; KEGG R00742; MetaNetX MNXR95219.
- acyl carrier protein + Malonyl-CoA <=> CoA + Malonyl-[acyl-carrier protein] in the cytosol. Malonyl Coenzyme A-Acp Transacylase (EC 2.3.1.85), encoded by Clostridiales_incertae_sedis_nov_ERR2221283.RAST.CDS.561 or (Clostridiales_incertae_sedis_nov_ERR2221283.RAST.CDS.802 or Clostridiales_incertae_sedis_nov_ERR2221283.RAST.CDS.559). MetaNetX MNXR35619.
- acyl carrier protein + Acetyl-CoA <=> Acetyl-ACP + CoA in the cytosol. Acetyl Coenzyme A Acp Transacylase (EC 2.3.1.38), encoded by Clostridiales_incertae_sedis_nov_ERR2221283.RAST.CDS.559 or Clostridiales_incertae_sedis_nov_ERR2221283.RAST.CDS.802. MetaNetX MNXR35617.

Genes: Clostridiales_incertae_sedis_nov_ERR2221283.RAST.CDS.1991, Clostridiales_incertae_sedis_nov_ERR2221283.RAST.CDS.3706, Clostridiales_incertae_sedis_nov_ERR2221283.RAST.CDS.235, Clostridiales_incertae_sedis_nov_ERR2221283.RAST.CDS.569, Clostridiales_incertae_sedis_nov_ERR2221283.RAST.CDS.568, Clostridiales_incertae_sedis_nov_ERR2221283.RAST.CDS.559, Clostridiales_incertae_sedis_nov_ERR2221283.RAST.CDS.802, Clostridiales_incertae_sedis_nov_ERR2221283.RAST.CDS.561

Subsystem: Fatty acid oxidation